Gut microbiome atlas model msp_0914: Drug metabolism - other enzymes
Organism: unclassified Ruminococcaceae (metagenomic species pangenome msp_0914)
11 reactions.
The model file names no subsystems; reactions are grouped by the subsystem or pathway that their identifiers have in BiGG, VMH, KEGG or MetaCyc, so a group may be only a fragment of its pathway.

1. 5'-deoxy-5-fluorocytidine aminohydrolase (rxn11749), EC 3.5.4.5
   NH3 + Doxifluridine -> H2O + H+ + 5'-Deoxy-5-fluorocytidine  (cytosol)

2. 5'-deoxy-5-fluorouridine:phosphate deoxy-alpha-D-ribosyltransferase (rxn11750), EC 2.4.2.4
   Phosphate + H+ + Doxifluridine <-> 5-FU + 5-Deoxyribose-1-phosphate  (cytosol)

3. 5-fluorodeoxyuridine:phosphate deoxy-alpha-D-ribosyltransferase (rxn11758), EC 2.4.2.4
   deoxyribose-1-phosphate + 5-FU <-> Phosphate + H+ + Floxuridine  (cytosol)

4. 5-fluorouridine monophosphate:diphosphate (rxn11759), EC 2.4.2.10
   PRPP + 5-FU -> PPi + 5-Fluorouridine monophosphate  (cytosol)

5. ATP:5-fluorouridine 5'-phosphotransferase (rxn11760), EC 2.7.1.48
   ATP + 5-Fluorouridine <-> ADP + 5-Fluorouridine monophosphate  (cytosol)

6. 6-thioinosine 5'-monophosphate:diphosphate (rxn11765), EC 2.4.2.8
   PRPP + Mercaptopurine <-> PPi + 6-Thioinosine 5'-monophosphate  (cytosol)

7. 6-thioinosine 5'-monophosphate:NAD+ oxidoreductase (rxn11768), EC 1.1.1.205
   H2O + NAD + 6-Thioinosine 5'-monophosphate <-> NADH + H+ + 6-Thioxanthine 5'-monophosphate  (cytosol)

8. 6-methylthiopurine 5'-monophosphate ribonucleotide:diphosphate (rxn11766), EC 2.4.2.8
   PRPP + 6-Methylmercaptopurine -> PPi + 6-Methylthioinosine-5'-monophosphate  (cytosol)

9. 6-thioguanosine monophosphate:diphosphate (rxn11773), EC 2.4.2.8
   PRPP + Thioguanine <-> PPi + 6-Thioguanosine monophosphate  (cytosol)

10. 6-thioxanthine 5'-monophosphate:L-glutamine amido-ligase (rxn11772), EC 6.3.5.2
   PPi + AMP + L-Glutamate + H+ + 6-Thioguanosine monophosphate -> H2O + ATP + L-Glutamine + 6-Thioxanthine 5'-monophosphate  (cytosol)

11. SN38 glucuronide glucuronosohydrolase (rxn11788), EC 3.2.1.31
   H2O + SN-38G -> Glucuronate + SN-38  (cytosol)